# Fluorobenzoate degradation - Catenovulum adriaticum
KEGG pathway catt00364
Organism: Catenovulum adriaticum (Prokaryotes > Bacteria > other Gammaproteobacteria > Catenovulum)
The steps and any description are KEGG's general ones. This genome's genes are matched to them by orthology.
Class: Metabolism > Xenobiotics biodegradation and metabolism

## Reactions
5-Fluoromuconolactone => 2-Maleylacetate. 5-Fluoromuconolactone + H2O <=> 2-Maleylacetate + Hydrofluoric acid (R08120, EC 3.1.1.45). Catalysed by carboxymethylenebutenolidase: OLW01_16450.
4-Fluoromuconolactone => 2-Maleylacetate. 4-Fluoromuconolactone + H2O <=> 2-Maleylacetate + Hydrofluoric acid (R08121, EC 3.1.1.45). Catalysed by carboxymethylenebutenolidase: OLW01_16450.
